# Purine metabolism - Helicobacter mastomyrinus
KEGG pathway hmy00230
Organism: Helicobacter mastomyrinus (Prokaryotes > Bacteria > Campylobacterota > Helicobacter)
Genes are placed on KEGG's reference pathway by orthology. The organism may not use every step.
Only part of this genome's gene assignments is listed here.
Class: Metabolism > Nucleotide metabolism

Adenine ribonucleotide biosynthesis, IMP => ADP,ATP (module M00049, complete in this genome):
Step 1: IMP => N6-(1,2-Dicarboxyethyl)-AMP. Reaction R01135.
Step 2: N6-(1,2-Dicarboxyethyl)-AMP => AMP. N6-(1,2-Dicarboxyethyl)-AMP <=> Fumarate + AMP (R01083, EC 4.3.2.2). Catalysed by adenylosuccinate lyase: purB (V3I05_02285).
Step 3: AMP <=> ADP. Reaction R00127 or R00333.
Step 4: ADP <=> ATP. ATP + NDP <=> ADP + Nucleoside triphosphate (R00331, EC 2.7.4.6). Catalysed by nucleoside-diphosphate kinase: ndk (V3I05_03550).

De novo purine biosynthesis, PRPP + glutamine => IMP (module M00048, partly present):
Step 1: 5-Phospho-alpha-D-ribose 1-diphosphate + L-Glutamine => 5-Phosphoribosylamine. 5-Phosphoribosylamine + Diphosphate + L-Glutamate <=> L-Glutamine + 5-Phospho-alpha-D-ribose 1-diphosphate + H2O (R01072, EC 2.4.2.14). Catalysed by amidophosphoribosyltransferase: purF (V3I05_08560).
Step 2: 5-Phosphoribosylamine => 5'-Phosphoribosylglycinamide. ATP + 5-Phosphoribosylamine + Glycine <=> ADP + Orthophosphate + 5'-Phosphoribosylglycinamide (R04144, EC 6.3.4.13). Catalysed by phosphoribosylamine---glycine ligase: purD (V3I05_07385).
Step 3: 5'-Phosphoribosylglycinamide => 5'-Phosphoribosyl-N-formylglycinamide. Reaction R04325 or R06974.
Step 4: 5'-Phosphoribosyl-N-formylglycinamide => 2-(Formamido)-N1-(5'-phosphoribosyl)acetamidine. ATP + 5'-Phosphoribosyl-N-formylglycinamide + L-Glutamine + H2O <=> ADP + Orthophosphate + 2-(Formamido)-N1-(5'-phosphoribosyl)acetamidine + L-Glutamate (R04463, EC 6.3.5.3). Catalysed by phosphoribosylformylglycinamidine synthase subunit PurS: purS (V3I05_02345); phosphoribosylformylglycinamidine synthase subunit PurQ / glutaminase: purQ (V3I05_02340); phosphoribosylformylglycinamidine synthase subunit PurL: purL (V3I05_00135).
Step 5: 2-(Formamido)-N1-(5'-phosphoribosyl)acetamidine => Aminoimidazole ribotide. ATP + 2-(Formamido)-N1-(5'-phosphoribosyl)acetamidine <=> ADP + Orthophosphate + Aminoimidazole ribotide (R04208, EC 6.3.3.1). Catalysed by phosphoribosylformylglycinamidine cyclo-ligase: purM (V3I05_04265).
Step 6: Aminoimidazole ribotide => 5-Carboxyamino-1-(5-phospho-D-ribosyl)imidazole. Reaction R07404.
Step 7: 5-Carboxyamino-1-(5-phospho-D-ribosyl)imidazole <=> 1-(5-Phospho-D-ribosyl)-5-amino-4-imidazolecarboxylate (R07405, EC 5.4.99.18). Catalysed by 5-(carboxyamino)imidazole ribonucleotide mutase: purE (V3I05_02760).
Step 8: 1-(5-Phospho-D-ribosyl)-5-amino-4-imidazolecarboxylate <=> 1-(5'-Phosphoribosyl)-5-amino-4-(N-succinocarboxamide)-imidazole. ATP + 1-(5-Phospho-D-ribosyl)-5-amino-4-imidazolecarboxylate + L-Aspartate <=> ADP + Orthophosphate + 1-(5'-Phosphoribosyl)-5-amino-4-(N-succinocarboxamide)-imidazole (R04591, EC 6.3.2.6). Catalysed by phosphoribosylaminoimidazole-succinocarboxamide synthase: purC (V3I05_02350).
Step 9: 1-(5'-Phosphoribosyl)-5-amino-4-(N-succinocarboxamide)-imidazole <=> 1-(5'-Phosphoribosyl)-5-amino-4-imidazolecarboxamide. 1-(5'-Phosphoribosyl)-5-amino-4-(N-succinocarboxamide)-imidazole <=> Fumarate + 1-(5'-Phosphoribosyl)-5-amino-4-imidazolecarboxamide (R04559, EC 4.3.2.2). Catalysed by adenylosuccinate lyase: purB.
Step 10: 1-(5'-Phosphoribosyl)-5-amino-4-imidazolecarboxamide => 1-(5'-Phosphoribosyl)-5-formamido-4-imidazolecarboxamide. 10-Formyltetrahydrofolate + 1-(5'-Phosphoribosyl)-5-amino-4-imidazolecarboxamide <=> Tetrahydrofolate + 1-(5'-Phosphoribosyl)-5-formamido-4-imidazolecarboxamide (R04560, EC 2.1.2.3). Catalysed by phosphoribosylaminoimidazolecarboxamide formyltransferase / IMP cyclohydrolase: purH (V3I05_08600).
Step 11: 1-(5'-Phosphoribosyl)-5-formamido-4-imidazolecarboxamide <=> IMP. IMP + H2O <=> 1-(5'-Phosphoribosyl)-5-formamido-4-imidazolecarboxamide (R01127, EC 3.5.4.10). Catalysed by phosphoribosylaminoimidazolecarboxamide formyltransferase / IMP cyclohydrolase: purH.

Guanine ribonucleotide biosynthesis, IMP => GDP,GTP (module M00050, partly present):
Step 1: IMP => Xanthosine 5'-phosphate. IMP + NAD+ + H2O <=> Xanthosine 5'-phosphate + NADH + H+ (R01130, EC 1.1.1.205). Catalysed by IMP dehydrogenase: guaB (V3I05_05965).
Step 2: Xanthosine 5'-phosphate => GMP. Reaction R01230 or R01231.
Step 3: GMP <=> GDP. ATP + GMP <=> ADP + GDP (R00332, EC 2.7.4.8). Catalysed by guanylate kinase: gmk (V3I05_06045).
Step 4: GDP <=> GTP. ATP + GDP <=> ADP + GTP (R00330, EC 2.7.4.6). Catalysed by nucleoside-diphosphate kinase: ndk.

Further reactions:
  IMP => Inosine. IMP + H2O <=> Inosine + Orthophosphate (R01126, EC 3.1.3.5). Catalysed by 5'/3'-nucleotidase: surE (V3I05_00960).
  AMP => Adenosine. AMP + H2O <=> Adenosine + Orthophosphate (R00183, EC 3.1.3.5). Catalysed by 5'/3'-nucleotidase: surE.
  GMP => Guanosine. GMP + H2O <=> Guanosine + Orthophosphate (R01227, EC 3.1.3.5). Catalysed by 5'/3'-nucleotidase: surE.
  dADP <=> dATP. ATP + dADP <=> ADP + dATP (R01137, EC 2.7.4.6). Catalysed by nucleoside-diphosphate kinase: ndk.
  dAMP <=> Deoxyadenosine. dAMP + H2O <=> Deoxyadenosine + Orthophosphate (R02088, EC 3.1.3.5). Catalysed by 5'/3'-nucleotidase: surE.
  Xanthosine 5'-phosphate => Xanthosine. Xanthosine 5'-phosphate + H2O <=> Xanthosine + Orthophosphate (R02719, EC 3.1.3.5). Catalysed by 5'/3'-nucleotidase: surE.
  Urea => HCO3- + Ammonia. Urea + 2 H2O <=> HCO3- + 2 Ammonia (R13420, EC 3.5.1.5). Catalysed by urease subunit alpha: ureB (V3I05_04725); urease subunit gamma/beta: ureA (V3I05_04730).
  dGDP <=> dGTP. ATP + dGDP <=> ADP + dGTP (R01857, EC 2.7.4.6). Catalysed by nucleoside-diphosphate kinase: ndk.
  dGMP <=> Deoxyguanosine. dGMP + H2O <=> Deoxyguanosine + Orthophosphate (R01968, EC 3.1.3.5). Catalysed by 5'/3'-nucleotidase: surE.
  dGMP <=> dGDP. ATP + dGMP <=> ADP + dGDP (R02090, EC 2.7.4.8). Catalysed by guanylate kinase: gmk.
  N6-Succino-2-amino-2'-deoxyadenylate => dZMP. N6-Succino-2-amino-2'-deoxyadenylate <=> dZMP + Fumarate (R12851, EC 4.3.2.2). Catalysed by adenylosuccinate lyase: purB.
  dZMP => dZDP. dZMP + ATP <=> dZDP + ADP (R12852, EC 2.7.4.8). Catalysed by guanylate kinase: gmk.
  dZDP => dZTP. dZDP + ATP <=> dZTP + ADP (R12853, EC 2.7.4.6). Catalysed by nucleoside-diphosphate kinase: ndk.
  GTP => Guanosine 3'-diphosphate 5'-triphosphate. ATP + GTP <=> AMP + Guanosine 3'-diphosphate 5'-triphosphate (R00429, EC 2.7.6.5). Catalysed by GTP diphosphokinase / guanosine-3',5'-bis(diphosphate) 3'-diphosphatase: V3I05_06890.
  Guanosine 3',5'-bis(diphosphate) <=> GDP. Guanosine 3',5'-bis(diphosphate) + H2O <=> GDP + Diphosphate (R00336, EC 3.1.7.2). Catalysed by GTP diphosphokinase / guanosine-3',5'-bis(diphosphate) 3'-diphosphatase: V3I05_06890.
  IDP <=> ITP. ATP + IDP <=> ADP + ITP (R00722, EC 2.7.4.6). Catalysed by nucleoside-diphosphate kinase: ndk.
  dIDP <=> dITP. ATP + dIDP <=> ADP + dITP (R03530, EC 2.7.4.6). Catalysed by nucleoside-diphosphate kinase: ndk.
  3'-AMP => Adenosine. 3'-AMP + H2O <=> Adenosine + Orthophosphate (R01562, EC 3.1.3.6). Catalysed by 5'/3'-nucleotidase: surE.
  Guanosine 3'-phosphate => Guanosine. Guanosine 3'-phosphate + H2O <=> Guanosine + Orthophosphate (R02148, EC 3.1.3.6). Catalysed by 5'/3'-nucleotidase: surE.

Modules complete in this genome:
  Adenine ribonucleotide biosynthesis, IMP => ADP,ATP (M00049)
